1,4-dihydroxy-2-naphthoate biosynthesis in Psychrobacillus psychrotolerans

Class: Quinol/quinone metabolism. Proteins placed by automatic annotation (unreviewed entries).

Sub-pathway: 1,4-dihydroxy-2-naphthoate from chorismate
Step 2 of 7: 2-succinyl-5-enolpyruvyl-6-hydroxy-3-cyclohexene-1-carboxylic-acid synthase (EC 2.2.1.9). Genes: menD (SAMN05421670_2031, A0A1I5YJ78)
  isochorismate + 2-oxoglutarate + H(+) = 5-enolpyruvoyl-6-hydroxy-2-succinyl-cyclohex-3-ene-1-carboxylate + CO2 [RHEA:25593]
Step 3 of 7: 2-succinyl-6-hydroxy-2,4-cyclohexadiene-1-carboxylate synthase (EC 4.2.99.20). Genes: menH (SAMN05421670_2032, A0A1I5YJ08)
  5-enolpyruvoyl-6-hydroxy-2-succinyl-cyclohex-3-ene-1-carboxylate = (1R,6R)-6-hydroxy-2-succinyl-cyclohexa-2,4-diene-1-carboxylate + pyruvate [RHEA:25597]
Step 4 of 7: o-succinylbenzoate synthase (EC 4.2.1.113). Genes: menC (SAMN05421670_2521, A0A1I5Z930)
  (1R,6R)-6-hydroxy-2-succinyl-cyclohexa-2,4-diene-1-carboxylate = 2-succinylbenzoate + H2O [RHEA:10196]
Step 5 of 7: o-succinylbenzoate--CoA ligase (EC 6.2.1.26). Genes: menE (SAMN05421670_2034, A0A1I5YJ69)
  2-succinylbenzoate + ATP + CoA = 2-succinylbenzoyl-CoA + AMP + diphosphate [RHEA:17009]
Step 6 of 7: 1,4-dihydroxy-2-naphthoyl-CoA synthase (EC 4.1.3.36). Genes: menB (SAMN05421670_2033, A0A1I5YK36)
  2-succinylbenzoyl-CoA + H(+) = 1,4-dihydroxy-2-naphthoyl-CoA + H2O [RHEA:26562]
